A KEGG organism pathway
Organism: Alicyclobacillus acidoterrestris (Prokaryotes > Bacteria > Bacilli > Alicyclobacillus)
Genes are placed on KEGG's reference pathway by orthology. The organism may not use every step.

Reaction sequence 1
(1) Acetyl-CoA + Oxaloacetate <=> Citrate. Citrate + CoA <=> Acetyl-CoA + H2O + Oxaloacetate (R00351, EC 2.3.3.1). Catalysed by citrate synthase: K1I37_17020.
(2) Citrate <=> Isocitrate. Citrate <=> cis-Aconitate + H2O (R01325, EC 4.2.1.3). Catalysed by aconitate hydratase: acnA (K1I37_07160). Then: Isocitrate <=> cis-Aconitate + H2O (R01900, EC 4.2.1.3). Catalysed by aconitate hydratase: acnA. Alternatively: Citrate <=> Isocitrate (R01324, EC 4.2.1.3). Catalysed by aconitate hydratase: acnA.
(3) Isocitrate => 2-Oxoglutarate. Isocitrate + NADP+ <=> Oxalosuccinate + NADPH + H+ (R01899, EC 1.1.1.42). Catalysed by isocitrate dehydrogenase: icd (K1I37_18120). Then: Oxalosuccinate <=> 2-Oxoglutarate + CO2 (R00268, EC 1.1.1.42). Catalysed by isocitrate dehydrogenase: icd. Alternatively: Isocitrate + NADP+ <=> 2-Oxoglutarate + CO2 + NADPH + H+ (R00267, EC 1.1.1.42). Catalysed by isocitrate dehydrogenase: icd. Alternatively: Isocitrate + NAD+ <=> 2-Oxoglutarate + CO2 + NADH + H+ (R00709, EC 1.1.1.41). Catalysed by isocitrate dehydrogenase (NAD+): K1I37_04650.
(4) 2-Oxoglutarate + Enzyme N6-(lipoyl)lysine => [Dihydrolipoyllysine-residue succinyltransferase] S-succinyldihydrolipoyllysine. 2-Oxoglutarate + Thiamin diphosphate <=> 3-Carboxy-1-hydroxypropyl-ThPP + CO2 (R00621, EC 1.2.4.2). Catalysed by 2-oxoglutarate dehydrogenase E1 component: K1I37_16295. Then: 3-Carboxy-1-hydroxypropyl-ThPP + Enzyme N6-(lipoyl)lysine <=> [Dihydrolipoyllysine-residue succinyltransferase] S-succinyldihydrolipoyllysine + Thiamin diphosphate (R03316, EC 1.2.4.2). Catalysed by 2-oxoglutarate dehydrogenase E1 component: K1I37_16295. Alternatively: 2-Oxoglutarate + Enzyme N6-(lipoyl)lysine <=> [Dihydrolipoyllysine-residue succinyltransferase] S-succinyldihydrolipoyllysine + CO2 (R01700, EC 1.2.4.2). Catalysed by 2-oxoglutarate dehydrogenase E1 component: K1I37_16295.
(5) [Dihydrolipoyllysine-residue succinyltransferase] S-succinyldihydrolipoyllysine <=> Succinyl-CoA + Enzyme N6-(dihydrolipoyl)lysine. Succinyl-CoA + Enzyme N6-(dihydrolipoyl)lysine <=> CoA + [Dihydrolipoyllysine-residue succinyltransferase] S-succinyldihydrolipoyllysine (R02570, EC 2.3.1.61). Catalysed by 2-oxoglutarate dehydrogenase E2 component (dihydrolipoamide succinyltransferase): odhB (K1I37_16290).
(6) Enzyme N6-(dihydrolipoyl)lysine <=> Enzyme N6-(lipoyl)lysine. Enzyme N6-(dihydrolipoyl)lysine + NAD+ <=> Enzyme N6-(lipoyl)lysine + NADH + H+ (R07618, EC 1.8.1.4). Catalysed by dihydrolipoyl dehydrogenase: lpdA (K1I37_04675).
(7) Succinyl-CoA <=> Succinate. ATP + Succinate + CoA <=> ADP + Orthophosphate + Succinyl-CoA (R00405, EC 6.2.1.5). Catalysed by succinyl-CoA synthetase alpha subunit: sucD (K1I37_09970); succinyl-CoA synthetase beta subunit: sucC (K1I37_09965). Alternatively: Succinyl-CoA + Acetate <=> Acetyl-CoA + Succinate (R10343, EC 2.8.3.18). Catalysed by succinyl-CoA:acetate CoA-transferase: K1I37_05805.
(8) Succinate <=> Fumarate. Quinone + Succinate <=> Hydroquinone + Fumarate (R02164, EC 1.3.5.1). Catalysed by succinate dehydrogenase flavoprotein subunit: sdhA (K1I37_12670); succinate dehydrogenase iron-sulfur subunit: sdhB (K1I37_12665); succinate dehydrogenase cytochrome b subunit: K1I37_12675.
(9) Fumarate <=> (S)-Malate. (S)-Malate <=> Fumarate + H2O (R01082, EC 4.2.1.2). Catalysed by fumarate hydratase, class I: K1I37_05340.
(10) (S)-Malate => Oxaloacetate. (S)-Malate + NAD+ <=> Oxaloacetate + NADH + H+ (R00342, EC 1.1.1.37). Catalysed by malate dehydrogenase: mdh (K1I37_18115), K1I37_15720. Alternatively: (S)-Malate + Quinone <=> Oxaloacetate + Hydroquinone (R00361, EC 1.1.5.4). Catalysed by malate dehydrogenase (quinone): K1I37_00620.

Reaction sequence 2
(1) Pyruvate + Thiamin diphosphate => 2-(alpha-Hydroxyethyl)thiamine diphosphate. Pyruvate + Thiamin diphosphate <=> 2-(alpha-Hydroxyethyl)thiamine diphosphate + CO2 (R00014, EC 1.2.4.1). Catalysed by pyruvate dehydrogenase E1 component subunit alpha: pdhA (K1I37_04690); pyruvate dehydrogenase E1 component subunit beta: K1I37_04685.
(2) 2-(alpha-Hydroxyethyl)thiamine diphosphate + Enzyme N6-(lipoyl)lysine <=> [Dihydrolipoyllysine-residue acetyltransferase] S-acetyldihydrolipoyllysine + Thiamin diphosphate (R03270, EC 1.2.4.1). Catalysed by pyruvate dehydrogenase E1 component subunit alpha: pdhA; pyruvate dehydrogenase E1 component subunit beta: K1I37_04685.
(3) [Dihydrolipoyllysine-residue acetyltransferase] S-acetyldihydrolipoyllysine <=> Acetyl-CoA + Enzyme N6-(dihydrolipoyl)lysine. Acetyl-CoA + Enzyme N6-(dihydrolipoyl)lysine <=> CoA + [Dihydrolipoyllysine-residue acetyltransferase] S-acetyldihydrolipoyllysine (R02569, EC 2.3.1.12). Catalysed by pyruvate dehydrogenase E2 component (dihydrolipoyllysine-residue acetyltransferase): K1I37_04680, K1I37_11240.
  Alternative to steps 1-3: Pyruvate => Acetyl-CoA. Pyruvate + CoA + NAD+ <=> Acetyl-CoA + CO2 + NADH + H+ (R00209, EC 1.2.1.104). Catalysed by pyruvate dehydrogenase E1 component subunit alpha: pdhA; pyruvate dehydrogenase E1 component subunit beta: K1I37_04685; dihydrolipoyl dehydrogenase: lpdA; pyruvate dehydrogenase E2 component (dihydrolipoyllysine-residue acetyltransferase): K1I37_04680, K1I37_11240.
(4) Enzyme N6-(dihydrolipoyl)lysine <=> Enzyme N6-(lipoyl)lysine. Reaction R07618 (lpdA), as in step 6 of reaction sequence 1.

Name of this pathway: Citrate cycle (TCA cycle) - Alicyclobacillus acidoterrestris
KEGG pathway aaco00020
Class: Metabolism > Carbohydrate metabolism

Modules complete in this genome
  Citrate cycle, first carbon oxidation, oxaloacetate => 2-oxoglutarate (M00010)
  Citrate cycle, second carbon oxidation, 2-oxoglutarate => oxaloacetate (M00011)
  Citrate cycle (TCA cycle, Krebs cycle) (M00009)
  Pyruvate oxidation, pyruvate => acetyl-CoA (M00307)
  Methylcitrate cycle (M00982)
